# Glycerophospholipid metabolism - Fusobacterium animalis 7_1
KEGG pathway fne00564
Organism: Fusobacterium animalis 7_1 (Prokaryotes > Bacteria > Fusobacteriota > Fusobacterium)
The steps and any description are KEGG's general ones. This genome's genes are matched to them by orthology.
Class: Metabolism > Lipid metabolism

Phosphatidylethanolamine (PE) biosynthesis, PA => PS => PE (module M00093, complete in this genome):
(1) Phosphatidate => CDP-diacylglycerol. CTP + Phosphatidate <=> Diphosphate + CDP-diacylglycerol (R01799, EC 2.7.7.41). Catalysed by phosphatidate cytidylyltransferase: FSDG_00134, FSDG_00151.
(2) CDP-diacylglycerol => Phosphatidylserine. CDP-diacylglycerol + L-Serine <=> CMP + Phosphatidylserine (R01800, EC 2.7.8.8). Catalysed by CDP-diacylglycerol---serine O-phosphatidyltransferase: FSDG_00472.
(3) Phosphatidylserine => Phosphatidylethanolamine. Phosphatidylserine <=> Phosphatidylethanolamine + CO2 (R02055, EC 4.1.1.65). Catalysed by phosphatidylserine decarboxylase: FSDG_00070.

Further reactions:
sn-Glycero-3-phosphocholine => sn-Glycerol 3-phosphate + Choline. sn-Glycero-3-phosphocholine + H2O <=> Choline + sn-Glycerol 3-phosphate (R01030, EC 3.1.4.46). Catalysed by glycerophosphoryl diester phosphodiesterase: FSDG_01526, FSDG_01947, FSDG_02392.
sn-Glycerol 3-phosphate <=> Glycerone phosphate. sn-Glycerol 3-phosphate + NAD+ <=> Glycerone phosphate + NADH + H+ (R00842, EC 1.1.1.94). Catalysed by glycerol-3-phosphate dehydrogenase (NAD(P)+): FSDG_00556.
sn-Glycerol 3-phosphate <=> Glycerone phosphate. sn-Glycerol 3-phosphate + NADP+ <=> Glycerone phosphate + NADPH + H+ (R00844, EC 1.1.1.94). Catalysed by glycerol-3-phosphate dehydrogenase (NAD(P)+): FSDG_00556.
sn-Glycerol 3-phosphate <=> Glycerone phosphate. sn-Glycerol 3-phosphate + FAD <=> Glycerone phosphate + FADH2 (R00848, EC 1.1.5.3). Catalysed by glycerol-3-phosphate dehydrogenase: FSDG_02083.
sn-Glycerol 3-phosphate => 1-Acyl-sn-glycerol 3-phosphate. Acyl phosphate + sn-Glycerol 3-phosphate <=> 1-Acyl-sn-glycerol 3-phosphate + Orthophosphate (R12241, EC 2.3.1.275). Catalysed by acyl phosphate:glycerol-3-phosphate acyltransferase: FSDG_01012.
Ethanolamine <=> Acetaldehyde. Ethanolamine <=> Acetaldehyde + Ammonia (R00749, EC 4.3.1.7). Catalysed by ethanolamine ammonia-lyase large subunit: FSDG_02304; ethanolamine ammonia-lyase small subunit: FSDG_02305; ethanolamine utilization protein EutA: FSDG_02303.
sn-Glycero-3-phosphoethanolamine => Ethanolamine + sn-Glycerol 3-phosphate. sn-Glycero-3-phosphoethanolamine + H2O <=> Ethanolamine + sn-Glycerol 3-phosphate (R01470, EC 3.1.4.46). Catalysed by glycerophosphoryl diester phosphodiesterase: FSDG_01526, FSDG_01947, FSDG_02392.
CDP-diacylglycerol => Phosphatidylglycerophosphate. CDP-diacylglycerol + sn-Glycerol 3-phosphate <=> CMP + Phosphatidylglycerophosphate (R01801, EC 2.7.8.5). Catalysed by CDP-diacylglycerol---glycerol-3-phosphate 3-phosphatidyltransferase: FSDG_00152, FSDG_01857.
Phosphatidylglycerophosphate => Phosphatidylglycerol. Phosphatidylglycerophosphate + H2O <=> Phosphatidylglycerol + Orthophosphate (R02029, EC 3.1.3.27). Catalysed by phosphatidylglycerophosphatase A: FSDG_01823.
Phosphatidylglycerol => Cardiolipin. 2 Phosphatidylglycerol <=> Cardiolipin + Glycerol (R07390, EC 2.7.8.-). Catalysed by cardiolipin synthase A/B: FSDG_00540.

Modules complete in this genome:
Phosphatidylethanolamine (PE) biosynthesis, PA => PS => PE (M00093)
